Protein lipoylation via endogenous pathway in Altericroceibacterium spongiae

Class: Protein modification. Proteins placed by automatic annotation (unreviewed entries).

Sub-pathway: protein N(6)-(lipoyl)lysine from octanoyl-[acyl-carrier-protein]
Step 1 of 2: lipoyl(octanoyl) transferase (EC 2.3.1.181). Genes: lipB (D6851_08785, A0A420EJY2)
  octanoyl-[ACP] + L-lysyl-[protein] = N(6)-octanoyl-L-lysyl-[protein] + holo-[ACP] + H(+) [RHEA:17665]
Step 2 of 2: lipoyl synthase (EC 2.8.1.8). Genes: lipA (D6851_02800, A0A420ES12)
  [[Fe-S] cluster scaffold protein carrying a second [4Fe-4S](2+) cluster] + N(6)-octanoyl-L-lysyl-[protein] + 2 oxidized [2Fe-2S]-[ferredoxin] + 2 S-adenosyl-L-methionine + 4 H(+) = [[Fe-S] cluster scaffold protein] + N(6)-[(R)-dihydrolipoyl]-L-lysyl-[protein] + 4 Fe(3+) + 2 hydrogen sulfide + 2 5'-deoxyadenosine + 2 L-methionine + 2 reduced [2Fe-2S]-[ferredoxin] [RHEA:16585]
